# visceral heterotaxy 9

Organism: Mus musculus
Source: Rat Genome Database disease ontology annotations
Evidence codes: ISO sequence orthology

A visceral heterotaxy that is characterized by randomization of organ laterality, resulting in defects such as situs inversus and dextrocardia and that has material basis in homozygous mutation in the MNS1 gene on chromosome 15q21.

Genes annotated directly (1):
- Mns1 (meiosis-specific nuclear structural protein 1): ISO from OMIM; ISO from ClinVar PMID:25741868

Identifier: DOID:0051023
Synonyms: autosomal visceral heterotaxy-9 with male infertility; HTX9; Visceral Heterotaxy 9, Autosomal
Parent terms: is a autosomal recessive disease; is a male infertility; is a Visceroatrial Heterotaxy, Autosomal Recessive
